Organism: Physcomitrium patens
Source: MapMan bin assignment (PLAZA 5.0)

Genes assigned to this bin (1):
- LOC112281384 (uncharacterized LOC112281384)

MapMan bin: RNA biosynthesis > RNA polymerase III-dependent transcription > TFIIIc transcription factor complex > promotor-binding component TFC3
Identifier: 15.4.4.3
Parent bin: RNA biosynthesis > RNA polymerase III-dependent transcription > TFIIIc transcription factor complex
